D-Amino acid metabolism - Faucicola osloensis
KEGG pathway mos00470
Organism: Faucicola osloensis (Prokaryotes > Bacteria > other Gammaproteobacteria > Faucicola)
Projected from a reference pathway through KEGG orthologs, so not all of it need apply to this organism.
Class: Metabolism > Metabolism of other amino acids

[Reactions]
- L-Alanine <=> D-Alanine (R00401, EC 5.1.1.1). Catalysed by alanine racemase: AXE82_02930.
- D-Alanine => D-Alanyl-D-alanine. ATP + 2 D-Alanine <=> ADP + Orthophosphate + D-Alanyl-D-alanine (R01150, EC 6.3.2.4). Catalysed by D-alanine-D-alanine ligase: AXE82_08530.
- D-Glutamate => UDP-N-acetylmuramoyl-L-alanyl-D-glutamate. ATP + UDP-N-acetylmuramoyl-L-alanine + D-Glutamate <=> ADP + Orthophosphate + UDP-N-acetylmuramoyl-L-alanyl-D-glutamate (R02783, EC 6.3.2.9). Catalysed by UDP-N-acetylmuramoylalanine--D-glutamate ligase: murD (AXE82_06990).
- L-Glutamate <=> D-Glutamate (R00260, EC 5.1.1.3). Catalysed by glutamate racemase: AXE82_06745.
- D-Phenylalanine => Phenylpyruvate. D-Phenylalanine + H2O + Quinone <=> Phenylpyruvate + Ammonia + Hydroquinone (R01374, EC 1.4.5.1). Catalysed by D-amino-acid dehydrogenase: AXE82_08385.
- LL-2,6-Diaminoheptanedioate <=> meso-2,6-Diaminoheptanedioate (R02735, EC 5.1.1.7). Catalysed by diaminopimelate epimerase: AXE82_03755.
- meso-2,6-Diaminoheptanedioate => L-Lysine. meso-2,6-Diaminoheptanedioate <=> L-Lysine + CO2 (R00451, EC 4.1.1.20). Catalysed by diaminopimelate decarboxylase: AXE82_03760.
